Isoprenoid biosynthesis in Amedibacterium intestinale 9CBEGH2

Genome GCF_010537335.1 (Erysipelotrichia); 9 of 18 orthologous groups present.

- GpsA, Glycerol-3-phosphate dehydrogenase (COG0240; EC 1.1.1.94): A9CBEGH2_RS00005 (WP_115715652.1, 333 aa)
- LldD, Isopentenyl-diphosphate delta-isomerase (COG1304; EC 5.3.3.2): A9CBEGH2_RS06860 (WP_115715489.1, 340 aa)
- Dxr, 1-deoxy-D-xylulose 5-phosphate reductoisomerase (COG0743; EC 1.1.1.267): A9CBEGH2_RS04485 (WP_118277099.1, 387 aa)
- IspA, Geranylgeranyl pyrophosphate synthase (COG0142; EC 2.5.1.10): A9CBEGH2_RS03485 (WP_118360964.1, 280 aa)
- IspD, 2-C-methyl-D-erythritol 4-phosphate cytidylyltransferase (COG1211; EC 2.7.7.60): A9CBEGH2_RS08545 (WP_118277965.1, 215 aa)
- IspE, 4-diphosphocytidyl-2-C-methyl-D-erythritol 2-phosphate synthase (COG1947; EC 2.7.1.148): A9CBEGH2_RS09045 (WP_118277630.1, 279 aa)
- IspF, 2-C-methyl-D-erythritol 2,4-cyclodiphosphate synthase (COG0245; EC 4.6.1.12): A9CBEGH2_RS11045 (WP_163104812.1, 158 aa)
- IspG, 4-hydroxy-3-methylbut-2-enyl diphosphate synthase IspG/GcpE (COG0821; EC 1.17.7.1;EC 1.17.7.3): A9CBEGH2_RS03290 (WP_115714812.1, 356 aa)
- IspH, 4-Hydroxy-3-methylbut-2-enyl diphosphate reductase IspH (COG0761; EC 1.17.7.4): A9CBEGH2_RS03275 (WP_118276615.1, 303 aa)
Not found in this genome: GlpA (COG0578), DAK1 (COG2376), GldA (COG0371), PksG (COG3425), HMG1 (COG1257), ERG12 (COG1577), ERG8 (COG3890), MVD1 (COG3407), Idi (COG1443)
